Protein modification > phosphorylation > atypical protein kinase (ABC1)
Solanum tuberosum, MapMan bin assignment (PLAZA 5.0)

Identifier: 18.4.22
Parent bin: Protein modification > phosphorylation

Genes assigned to this bin (8):
- PGSC0003DMG400029496
- LOC102589091 (probable serine/threonine-protein kinase abkC)
- LOC102599807 (uncharacterized protein slr0889-like)
- PGSC0003DMG400029652
- LOC102582356 (probable serine/threonine-protein kinase abkC)
- LOC102593860 (uncharacterized aarF domain-containing protein kinase At1g79600, chloroplastic)
- LOC102587381 (uncharacterized aarF domain-containing protein kinase At5g05200, chloroplastic)
- LOC102578830 (probable serine/threonine-protein kinase abkC)
